okenone biosynthesis in Roseitalea porphyridii
Subsystem of Roseitalea-porphyridii (paromita98/RECONSTRUCTION-OF-GENOME-SCALE-METABOLIC-MODEL), a genome-scale metabolic model of Roseitalea porphyridii. It holds 8 reactions and 1 gene.

reaction | equation | compartment | EC | gene rule | PMID
rxn07347_c0: lycopene hydro-lyase (1-hydroxy-1,2-dihydrolycopene-forming) | H2O + gamma-Carotene → 1'-Hydroxy-gamma-carotene | cytosol | 4.2.1.131 | NZ_CP036532_1_2415312_2414464 | -
rxn07350_c0: lycopene hydro-lyase (1-hydroxy-1,2-dihydrolycopene-forming) | H2O + Lycopene → Rhodopin | cytosol | 4.2.1.131 | NZ_CP036532_1_2415312_2414464 | -
rxn07353_c0: lycopene hydro-lyase (1-hydroxy-1,2-dihydrolycopene-forming) | H2O + Anhydrorhodovibrin ⇌ Rhodovibrin | cytosol | 4.2.1.131 | NZ_CP036532_1_2415312_2414464 | -
rxn07359_c0: lycopene hydro-lyase (1-hydroxy-1,2-dihydrolycopene-forming) | H2O + 3,4-Dihydroanhydrorhodovibrin ⇌ 3',4'-Dihydrorhodovibrin | cytosol | 4.2.1.131 | NZ_CP036532_1_2415312_2414464 | -
rxn07363_c0: lycopene hydro-lyase (1-hydroxy-1,2-dihydrolycopene-forming) | H2O + Neurosporene → Chloroxanthin | cytosol | 4.2.1.131 | NZ_CP036532_1_2415312_2414464 | -
rxn07367_c0: lycopene hydro-lyase (1-hydroxy-1,2-dihydrolycopene-forming) | H2O + Spheroidene ⇌ Hydroxyspheroidene | cytosol | 4.2.1.131 | NZ_CP036532_1_2415312_2414464 | -
rxn07370_c0: lycopene hydro-lyase (1-hydroxy-1,2-dihydrolycopene-forming) | H2O + Spheroidenone ⇌ Hydroxyspheroidenone | cytosol | 4.2.1.131 | NZ_CP036532_1_2415312_2414464 | -
rxn07374_c0: lycopene hydro-lyase (1-hydroxy-1,2-dihydrolycopene-forming) | H2O + Chlorobactene → Hydroxychlorobactene | cytosol | 4.2.1.131 | NZ_CP036532_1_2415312_2414464 | -